1,2-propanediol degradation in Solibaculum mannosilyticum

Class: Polyol metabolism. Proteins placed by automatic annotation (unreviewed entries).

Member: phosphate propanoyltransferase (EC 2.3.1.222). Genes: C12CBH8_05410 (A0A7I8D2G3)
  propanoyl-CoA + phosphate = propanoyl phosphate + CoA [RHEA:28046]
